Organism: Piedraia hortae CBS 480.64. Proteins placed by automatic annotation (unreviewed entries).

Other members. Genes: K470DRAFT_257819 (A0A6A7BZU3)

Pathway: L-alanine degradation via transaminase pathway (amino-acid degradation) in Piedraia hortae CBS 480.64.
